Pathway: Peroxisome - Janthinobacterium rivuli
KEGG pathway jri04146
Organism: Janthinobacterium rivuli (Prokaryotes > Bacteria > Betaproteobacteria > Janthinobacterium)
Projected from a reference pathway through KEGG orthologs, so not all of it need apply to this organism.
Class: Cellular Processes > Transport and catabolism

Genes
  P9875_01920: AMP-binding protein [K01897; EC 6.2.1.3]
  P9875_12610: AMP-binding protein [K01897; EC 6.2.1.3]
  P9875_28450: long-chain-fatty-acid--CoA ligase [K01897; EC 6.2.1.3]
  P9875_28455: long-chain fatty acid--CoA ligase [K01897; EC 6.2.1.3]
  nudC (P9875_00175): NAD(+) diphosphatase [K03426; EC 3.6.1.22]
  P9875_10940: FAD-binding oxidoreductase [K00803; EC 2.5.1.26]
  icd (P9875_08750): NADP-dependent isocitrate dehydrogenase [K00031; EC 1.1.1.42]
  P9875_17615: NADP-dependent isocitrate dehydrogenase [K00031; EC 1.1.1.42]
  P9875_01020: hydroxymethylglutaryl-CoA lyase [K01640; EC 4.1.3.4]
  P9875_04940: catalase [K03781; EC 1.11.1.6]
  P9875_15735: catalase [K03781; EC 1.11.1.6]
  P9875_24960: catalase [K03781; EC 1.11.1.6]
  P9875_08350: Fe-Mn family superoxide dismutase [K04564; EC 1.15.1.1]
